Organism: Thiorhodococcus minor. Proteins placed by automatic annotation (unreviewed entries).

Sub-pathway: L-homoserine from L-aspartate
Step 1 of 3: aspartate kinase (EC 2.7.2.4). Genes: G3446_15535 (A0A6M0K1S7)
  L-aspartate + ATP = 4-phospho-L-aspartate + ADP [RHEA:23776]
Step 2 of 3: aspartate-semialdehyde dehydrogenase (EC 1.2.1.11). Genes: asd (G3446_10810, A0A6M0JZ51)
  L-aspartate 4-semialdehyde + phosphate + NADP(+) = 4-phospho-L-aspartate + NADPH + H(+) [RHEA:24284]
Step 3 of 3: homoserine dehydrogenase (EC 1.1.1.3). Genes: G3446_03195 (A0A6M0JVH4)
  L-homoserine + NAD(+) = L-aspartate 4-semialdehyde + NADH + H(+) [RHEA:15757]

Sub-pathway: O-succinyl-L-homoserine from L-homoserine
Step 1 of 1: homoserine O-succinyltransferase (EC 2.3.1.46). Genes: metAS (G3446_20330, A0A6M0K4K3)
  L-homoserine + succinyl-CoA = O-succinyl-L-homoserine + CoA [RHEA:22008]

Sub-pathway: L-homocysteine from O-succinyl-L-homoserine
Step 1 of 1. Genes: metZ (G3446_10755, A0A6M0K099)
  O-succinyl-L-homoserine + hydrogen sulfide = L-homocysteine + succinate [RHEA:27826]

Sub-pathway: L-methionine from L-homocysteine (MetH route)
Step 1 of 1: methionine synthase (EC 2.1.1.13). Genes: metH (G3446_21735, A0A6M0K5D9)
  (6S)-5-methyl-5,6,7,8-tetrahydrofolate + L-homocysteine = (6S)-5,6,7,8-tetrahydrofolate + L-methionine [RHEA:11172]

Pathway: L-methionine biosynthesis via de novo pathway (amino-acid biosynthesis) in Thiorhodococcus minor.
